Organism: Lotus japonicus
Source: MapMan bin assignment (MapMan store resource 543)

Genes assigned to this bin (3):
- lotjagi2g1v0021600
- lotjagi4g1v0039800
- lotjagi4g1v0161200

MapMan bin: Coenzyme metabolism > NAD/NADP biosynthesis > Preiss-Handler salvage pathway > nicotinamidase (NIC)
Identifier: 7.9.2.1
Parent bin: Coenzyme metabolism > NAD/NADP biosynthesis > Preiss-Handler salvage pathway
